# Cytoskeleton organisation > plastid movement > motility factor (CHUP)

Organism: Coffea canephora
Source: MapMan bin assignment (PLAZA 5.0)

Genes assigned to this bin (1):
- Cc11_g10710

Identifier: 20.5.1
Parent bin: Cytoskeleton organisation > plastid movement
